indole-3-acetate inactivation VIII

Organism: Sorghum bicolor
Source: SorghumBicolorCyc table of 20230103 (computationally predicted pathway/genome database)

Identifier: PWY-6219
Synonyms: IAA-amino acid conjugate biosynthesis; indole-3-acetyl-amino acid conjugate biosynthesis; IAA-amide conjugate biosynthesis
Pathway class: Indole-3-acetate Inactivation
Evidence in the reference record: experimental
References: PMID 15659623

Summary (from the reference record of this pathway):
Indole-3-acetic acid (IAA), a prevalent form of auxin, is an important phytohormone that affects many aspects of plant development throughout the whole plant life cycle. IAA also plays a crucial role in allowing plants to respond to the biotic and abiotic stimuli they encounter [PMID 15749753]. IAA is subject to a number of biochemical modifications that regulate its activity and allow plants to fine tune their levels of active auxin [PMID 15749753]. IAA can be conjugated to a number of amino acids through the activity of enzymes with structural similarity to the firefly luciferase family of adenylate forming enzymes [PMID 15659623]. Some of these amino acid modifications can be reversed through the activity of amido hydrolases [PMID 7792259, 10072397], suggesting that some compounds, such as IAA-alanine and IAA-leucine, are storage forms of auxin that can be metabolized to contribute to the pool of free auxin [PMID 15659623]. Other IAA-amino acid conjugates, such as IAA-aspartate, are targeted for further breakdown ([PMID 9733548] (see indole-3-acetate degradation IV) and act as intermediates in IAA catabolic pathways. Given the importance of auxin homeostatic maintenance, the transcripts encoding several IAA-amido synthetases are up-regulated in response to applications of free auxin (rev in [PMID 15659623]). Together with an array of other IAA-based modification pathways (see superpathway of indole-3-acetate conjugate biosynthesis), IAA-amino acid conjugation appears to play a vital role in regulating the active levels of a potent phytohormone.

Reactions in order:
1. (indol-3-yl)acetate + L-phenylalanine + ATP => H+ + indole-3-acetyl-phenylalanine + AMP + diphosphate (EC 6.3; RXN-9084)
   enzyme: indole-3-acetyl-phenylalanine synthetase, encoded by Sobic.003G306500, Sobic.003G319900, Sobic.009G187700, Sobic.005G134200, Sobic.008G015100, Sobic.001G331200, Sobic.002G412500, Sobic.002G361500
2. (indol-3-yl)acetate + L-valine + ATP => H+ + indole-3-acetyl-valine + AMP + diphosphate (EC 6.3; RXN-9083)
   enzyme: indole-3-acetyl-valine synthetase, encoded by Sobic.003G306500, Sobic.003G319900, Sobic.009G187700, Sobic.008G015100, Sobic.001G331200, Sobic.002G361500
3. (indol-3-yl)acetate + L-glutamine + ATP => H+ + indole-3-acetyl-glutamine + AMP + diphosphate (EC 6.3; RXN-2948)
   enzyme: indole-3-acetyl-glutamine synthetase, encoded by Sobic.003G319900, Sobic.009G187700, Sobic.005G134200, Sobic.002G412500
   follows step 1
4. (indol-3-yl)acetate + L-glutamate + ATP => H+ + indole-3-acetyl-glutamate + AMP + diphosphate (EC 6.3; RXN-2947)
   enzyme: indole-3-acetyl-glutamate synthetase, encoded by Sobic.003G306500, Sobic.003G319900, Sobic.009G187700, Sobic.005G134200, Sobic.008G015100, Sobic.001G331200, Sobic.002G412500, Sobic.002G361500
   follows step 1, 2
5. (indol-3-yl)acetate + L-aspartate + ATP => H+ + indole-3-acetyl-L-aspartate + AMP + diphosphate (EC 6.3; RXN-2946)
   enzyme: indole-3-acetyl-aspartate synthetase, encoded by Sobic.003G306500, Sobic.003G319900, Sobic.009G187700, Sobic.005G134200, Sobic.008G015100, Sobic.001G331200, Sobic.002G412500, Sobic.002G361500
   follows step 1, 2, 3
6. (indol-3-yl)acetate + L-alanine + ATP => H+ + indole-3-acetyl-L-alanine + AMP + diphosphate (EC 6.3; RXN-2944)
   enzyme: indole-3-acetyl-alanine synthetase, encoded by Sobic.003G319900, Sobic.009G187700, Sobic.005G134200, Sobic.002G412500
   follows step 1, 2, 3, 4
7. (indol-3-yl)acetate + L-leucine + ATP => H+ + indole-3-acetyl-L-leucine + diphosphate + AMP (EC 6.3; RXN-2945)
   no enzyme is linked to this step in the database
   follows step 1, 2, 3, 4, 5

Genes (8): Sobic.003G306500, Sobic.003G319900, Sobic.009G187700, Sobic.005G134200, Sobic.008G015100, Sobic.001G331200, Sobic.002G412500, Sobic.002G361500
